Photosynthesis > photophosphorylation > chlororespiration > NADH dehydrogenase-like (NDH) complex > membrane subcomplex M > component NdhG
Oryza sativa Japonica Group, MapMan bin assignment (MapMan store resource 541)

Identifier: 1.1.8.1.1.7
Parent bin: Photosynthesis > photophosphorylation > chlororespiration > NADH dehydrogenase-like (NDH) complex > membrane subcomplex M

Genes assigned to this bin (3):
- LOC_Os02g24574
- LOC_Os10g21402
- p0c331|nu6c_orysj
